Pathway: Teichoic acid biosynthesis - Streptomyces flavusporus
KEGG pathway sflu00552
Organism: Streptomyces flavusporus (Prokaryotes > Bacteria > Actinomycetota > Streptomyces)
The steps and any description are KEGG's general ones. This genome's genes are matched to them by orthology.
Only part of this genome's gene assignments is listed here.
Class: Metabolism > Glycan biosynthesis and metabolism

[Reactions]
  di-trans,poly-cis-Undecaprenyl diphosphate => di-trans,poly-cis-Undecaprenyl phosphate. di-trans,poly-cis-Undecaprenyl diphosphate + H2O <=> di-trans,poly-cis-Undecaprenyl phosphate + Orthophosphate (R05627, EC 3.6.1.27). Catalysed by undecaprenyl-diphosphatase: ACKTSN_10980, ACKTSN_39035; undecaprenyl-diphosphatase: ACKTSN_24880.
